Organism: Natronorubrum thiooxidans. Proteins placed by automatic annotation (unreviewed entries).

Member: geranylgeranylglycerol-phosphate geranylgeranyltransferase (EC 2.5.1.42). Genes: SAMN05421752_10220 (A0A1N7D6S4)
  sn-3-O-(geranylgeranyl)glycerol 1-phosphate + (2E,6E,10E)-geranylgeranyl diphosphate = 2,3-bis-O-(geranylgeranyl)-sn-glycerol 1-phosphate + diphosphate [RHEA:18109]
Member: sn-glycerol-1-phosphate dehydrogenase (EC 1.1.1.261). Genes: egsA (SAMN05421752_11282, A0A1N7GHZ0)
  sn-glycerol 1-phosphate + NADP(+) = dihydroxyacetone phosphate + NADPH + H(+) [RHEA:21416]
  sn-glycerol 1-phosphate + NAD(+) = dihydroxyacetone phosphate + NADH + H(+) [RHEA:21412]
Member: phosphoglycerol geranylgeranyltransferase (EC 2.5.1.41). Genes: SAMN05421752_101388 (A0A1N7CIL7)
  sn-glycerol 1-phosphate + (2E,6E,10E)-geranylgeranyl diphosphate = sn-3-O-(geranylgeranyl)glycerol 1-phosphate + diphosphate [RHEA:23404]
Member: CDP-2,3-bis-(O-geranylgeranyl)-sn-glycerol synthase (EC 2.7.7.67). Genes: carS (SAMN05421752_101418, A0A1N7CK91)
  2,3-bis-O-(geranylgeranyl)-sn-glycerol 1-phosphate + CTP + H(+) = CDP-2,3-bis-O-(geranylgeranyl)-sn-glycerol + diphosphate [RHEA:25690]

Pathway: glycerophospholipid metabolism (membrane lipid metabolism) in Natronorubrum thiooxidans.
